Organism: Halomonas elongata DSM 2581. Proteins placed by automatic annotation (unreviewed entries).

Member: apolipoprotein N-acyltransferase (EC 2.3.1.269). Genes: lnt (HELO_3393, E1V6A7)
  N-terminal S-1,2-diacyl-sn-glyceryl-L-cysteinyl-[lipoprotein] + a glycerophospholipid = N-acyl-S-1,2-diacyl-sn-glyceryl-L-cysteinyl-[lipoprotein] + a 2-acyl-sn-glycero-3-phospholipid + H(+) [RHEA:48228]

Pathway: lipoprotein biosynthesis (N-acyl transfer) (protein modification) in Halomonas elongata DSM 2581.
